Pentose phosphate pathway in Haloarcula vallismortis ATCC 29715

Class: Carbohydrate degradation. Proteins placed by automatic annotation (unreviewed entries).

Sub-pathway: D-ribose 5-phosphate from D-ribulose 5-phosphate (non-oxidative stage)
Step 1 of 1: ribose-5-phosphate isomerase (EC 5.3.1.6). Genes: rpiA (C437_14662, M0J742)
  aldehydo-D-ribose 5-phosphate = D-ribulose 5-phosphate [RHEA:14657]

Sub-pathway: D-ribulose 5-phosphate from D-glucose 6-phosphate (oxidative stage)
Step 1 of 3: glucose-6-phosphate dehydrogenase [NAD(P)(+)] (EC 1.1.1.363). Genes: C437_02837 (M0JRA5)
  D-glucose 6-phosphate + NAD(+) = 6-phospho-D-glucono-1,5-lactone + NADH + H(+) [RHEA:38215]

Not placed at a step:
Member: phosphogluconate dehydrogenase (NAD(+)-dependent, decarboxylating) (EC 1.1.1.343). Genes: C437_02262 (M0JQZ0)
  6-phospho-D-gluconate + NAD(+) = D-ribulose 5-phosphate + CO2 + NADH [RHEA:33023]
